Glycine cleavage in Zymomonas mobilis sub mobilis NCIMB 11163

Genome GCF_000024245.1 (Alphaproteobacteria); 1 of 5 orthologous groups present.

- Lpd, Dihydrolipoyl dehydrogenase (COG1249; EC 1.8.1.4): ZA10_RS00625 (WP_012816909.1, 448 aa), ZA10_RS03835 (WP_011240416.1, 466 aa)
Not found in this genome: GcvP1 (COG0403), GcvP2 (COG1003), GcvT (COG0404), GcvH (COG0509)
